glyphosate degradation III in Corynebacterium pseudopelargi
Subsystem of Corynebacterium-Pseudopelargi (paromita98/RECONSTRUCTION-OF-GENOME-SCALE-METABOLIC-MODEL), a genome-scale metabolic model of Corynebacterium pseudopelargi. It holds 6 reactions and 2 genes.

- H2O + PPi → 2 Phosphate + H+ in the cytosol. diphosphate phosphohydrolase (EC 3.6.1.1), encoded by NZ_CP033898_1_315158_314685.
- H2O + Triphosphate → PPi + Phosphate + H+ in the cytosol. Triphosphate phosphohydrolase (EC 3.6.1.1), encoded by NZ_CP033898_1_315158_314685.
- Adenine + PRPP → PPi + H+ + AMP in the cytosol. AMP:diphosphate phospho-D-ribosyltransferase (EC 2.4.2.7), encoded by NZ_CP033898_1_1080890_1081426.
- PRPP + Guanine → PPi + H+ + GMP in the cytosol. GMP:diphosphate 5-phospho-alpha-D-ribosyltransferase (EC 2.4.2.7), encoded by NZ_CP033898_1_1080890_1081426.
- PRPP + 5-Amino-4-imidazolecarboxyamide → PPi + H+ + AICAR in the cytosol. 1-(5'-Phosphoribosyl)-5-amino-4-imidazolecarboxamide:pyrophosphate phosphoribosyltransferase (EC 2.4.2.7), encoded by NZ_CP033898_1_1080890_1081426.
- PPi + H+ + AICAR ⇌ PRPP + C04051 in the cytosol. adenine phosphoribosyltransferase (EC 2.4.2.7), encoded by NZ_CP033898_1_1080890_1081426.